Methionine biosynthesis in Candidatus Pseudothioglobus singularis PS1

Genome GCF_001281385.1 (Gammaproteobacteria); 9 of 10 orthologous groups present.

- ThrA, Homoserine dehydrogenase (COG0460; EC 1.1.1.3): W908_RS02445 (WP_053819773.1, 425 aa)
  (1) L-homoserine + NAD(+) = L-aspartate 4-semialdehyde + NADH + H(+). (2) L-homoserine + NADP(+) = L-aspartate 4-semialdehyde + NADPH + H(+)
- MetA, Homoserine O-succinyltransferase (COG1897; EC 2.3.1.46): W908_RS08570 (WP_053820747.1, 350 aa)
  L-homoserine + succinyl-CoA = O-succinyl-L-homoserine + CoA
- MetC, Cystathionine gamma-synthase (COG0626; EC 2.5.1.48): W908_RS02360 (WP_053820772.1, 397 aa), W908_RS07655 (WP_053820617.1, 385 aa), W908_RS07865 (WP_053820640.1, 388 aa)
  O-succinyl-L-homoserine + L-cysteine = L,L-cystathionine + succinate + H(+)
- MET2, Homoserine O-acetyltransferase (COG2021; EC 2.3.1.31): W908_RS01950 (WP_020026196.1, 337 aa)
  L-homoserine + acetyl-CoA = O-acetyl-L-homoserine + CoA
- MET17, O-acetylhomoserine sulfhydrylase (COG2873; EC 2.5.1.49): W908_RS00130 (WP_053819458.1, 433 aa)
  O-acetyl-L-homoserine + methanethiol = L-methionine + acetate + H(+)
- MetE, Methionine synthase II (cobalamin-independent) (COG0620; EC 2.1.1.14): W908_RS00420 (WP_053819495.1, 376 aa)
  5-methyltetrahydropteroyltri-L-glutamate + L-homocysteine = tetrahydropteroyltri-L-glutamate + L-methionine
- MetH1, Methionine synthase I (cobalamin-dependent), methyltransferase domain (COG0646; EC 2.1.1.13): W908_RS05640 (WP_053820299.1, 338 aa)
  (6S)-5-methyl-5,6,7,8-tetrahydrofolate + L-homocysteine = (6S)-5,6,7,8-tetrahydrofolate + L-methionine
- MetH2, Methionine synthase I, cobalamin-binding domain (COG1410; EC 2.1.1.13): W908_RS08000 (WP_053820657.1, 297 aa)
  (6S)-5-methyl-5,6,7,8-tetrahydrofolate + L-homocysteine = (6S)-5,6,7,8-tetrahydrofolate + L-methionine
- MetK, S-adenosylmethionine synthetase (COG0192; EC 2.5.1.6): W908_RS02665 (WP_053819814.1, 377 aa)
  L-methionine + ATP + H2O = S-adenosyl-L-methionine + phosphate + diphosphate
Not found in this genome: MetK2 (COG1812)
